Glycolysis in Agromyces cerinus subsp. cerinus

Class: Carbohydrate degradation. Proteins placed by automatic annotation (unreviewed entries).

Sub-pathway: D-glyceraldehyde 3-phosphate and glycerone phosphate from D-glucose
Step 3 of 4: 6-phosphofructokinase (EC 2.7.1.11). Genes: pfkA (SAMN05443544_3062, A0A1N6HC36)
  beta-D-fructose 6-phosphate + ATP = beta-D-fructose 1,6-bisphosphate + ADP + H(+) [RHEA:16109]
Step 4 of 4: fructose-bisphosphate aldolase (EC 4.1.2.13). Genes: SAMN05443544_3404 (A0A1N6HQD9)
  beta-D-fructose 1,6-bisphosphate = D-glyceraldehyde 3-phosphate + dihydroxyacetone phosphate [RHEA:14729]

Sub-pathway: D-glyceraldehyde 3-phosphate from glycerone phosphate
Step 1 of 1: triose-phosphate isomerase (EC 5.3.1.1). Genes: tpiA (SAMN05443544_0760, A0A1N6DUR7)
  D-glyceraldehyde 3-phosphate = dihydroxyacetone phosphate [RHEA:18585]

Sub-pathway: pyruvate from D-glyceraldehyde 3-phosphate
Step 2 of 5: phosphoglycerate kinase (EC 2.7.2.3). Genes: pgk (SAMN05443544_0759, A0A1N6DUX4)
  (2R)-3-phosphoglycerate + ATP = (2R)-3-phospho-glyceroyl phosphate + ADP [RHEA:14801]
Step 3 of 5: phosphoglycerate mutase (2,3-diphosphoglycerate-dependent) (EC 5.4.2.11); phosphoglycerate mutase (2,3-diphosphoglycerate-independent) (EC 5.4.2.12). Genes: gpmA (SAMN05443544_0003, A0A1N6DCK8)
  (2R)-2-phosphoglycerate = (2R)-3-phosphoglycerate [RHEA:15901]
Step 4 of 5: phosphopyruvate hydratase (EC 4.2.1.11). Genes: eno (SAMN05443544_3448, A0A1N6HS31)
  (2R)-2-phosphoglycerate = phosphoenolpyruvate + H2O [RHEA:10164]
Step 5 of 5: pyruvate kinase (EC 2.7.1.40). Genes: SAMN05443544_0741 (A0A1N6DUE0)
  pyruvate + ATP = phosphoenolpyruvate + ADP + H(+) [RHEA:18157]

Not placed at a step:
Other members. Genes: pgi (SAMN05443544_0766, A0A1N6DUY0)
